Molybdopterin biosynthesis in Streptomonospora litoralis M2

Genome GCF_004323735.1 (Actinomycetota); 11 of 12 orthologous groups present.

- ModA, ABC-type molybdate transport system, periplasmic component (COG0725): EKD16_RS06710 (WP_242677268.1, 598 aa), EKD16_RS06715 (WP_131097586.1, 568 aa), EKD16_RS20280 (WP_131100342.1, 278 aa)
- ModB, ABC-type molybdate transport system, permease component (COG4149): EKD16_RS20285 (WP_131100346.1, 281 aa)
- MoaA, GTP 3',8-cyclase MoaA (COG2896; EC 4.1.99.22): EKD16_RS11235 (WP_131098336.1, 329 aa)
  GTP + AH2 + S-adenosyl-L-methionine = (8S)-3',8-cyclo-7,8-dihydroguanosine 5'-triphosphate + 5'-deoxyadenosine + L-methionine + A + H(+)
- MoaC, Molybdenum cofactor biosynthesis enzyme MoaC (COG0315; EC 4.6.1.17): EKD16_RS20025 (WP_131100222.1, 165 aa)
  (8S)-3',8-cyclo-7,8-dihydroguanosine 5'-triphosphate = cyclic pyranopterin phosphate + diphosphate
- MoaE, Molybdopterin synthase catalytic subunit MoaE (COG0314; EC 2.8.1.12): EKD16_RS04095 (WP_131097170.1, 145 aa)
  2 [molybdopterin-synthase sulfur-carrier protein]-C-terminal-Gly-aminoethanethioate + cyclic pyranopterin phosphate + H2O = molybdopterin + 2 [molybdopterin-synthase sulfur-carrier protein]-C-terminal Gly-Gly + 2 H(+)
- MoaD, Molybdopterin synthase sulfur carrier subunit MoaD (COG1977; EC 2.8.1.12): EKD16_RS01610 (WP_131096744.1, 86 aa), EKD16_RS02145 (WP_131096835.1, 92 aa), EKD16_RS05320 (WP_131097370.1, 92 aa)
  2 [molybdopterin-synthase sulfur-carrier protein]-C-terminal-Gly-aminoethanethioate + cyclic pyranopterin phosphate + H2O = molybdopterin + 2 [molybdopterin-synthase sulfur-carrier protein]-C-terminal Gly-Gly + 2 H(+)
- MobA, Molybdopterin-guanine dinucleotide biosynthesis protein A (COG0746; EC 2.7.7.77): EKD16_RS11250 (WP_131098339.1, 204 aa)
  Mo-molybdopterin + GTP + H(+) = Mo-molybdopterin guanine dinucleotide + diphosphate
- MobB, Molybdopterin-guanine dinucleotide biosynthesis adapter protein (COG1763): EKD16_RS17890 (WP_131099432.1, 370 aa)
- ThiF, Molybdopterin biosynthesis adenylyltransferase (COG0476; EC 2.7.7.80): EKD16_RS03900 (WP_131097137.1, 386 aa)
  [molybdopterin-synthase sulfur-carrier protein]-C-terminal Gly-Gly + ATP + H(+) = [molybdopterin-synthase sulfur-carrier protein]-C-terminal Gly-Gly-AMP + diphosphate
- MoeA, Molybdopterin Mo-transferase (COG0303; EC 2.10.1.1): EKD16_RS15010 (WP_242676982.1, 437 aa), EKD16_RS20030 (WP_131100225.1, 411 aa)
  adenylyl-molybdopterin + molybdate = Mo-molybdopterin + AMP + H(+)
- MoaB, Molybdopterin adenylyltransferase MoaB/MogA (COG0521; EC 2.7.7.75): EKD16_RS20020 (WP_242677078.1, 175 aa)
  molybdopterin + ATP + H(+) = adenylyl-molybdopterin + diphosphate
Not found in this genome: ModC (COG4148)
